Organism: Oryzomonas rubra. Proteins placed by automatic annotation (unreviewed entries).

Sub-pathway: S-adenosyl-L-methionine from L-methionine
Step 1 of 1: methionine adenosyltransferase (EC 2.5.1.6). Genes: metK (ET418_08750, A0A5A9XGE7)
  L-methionine + ATP + H2O = S-adenosyl-L-methionine + phosphate + diphosphate [RHEA:21080]

Pathway: S-adenosyl-L-methionine biosynthesis (amino-acid biosynthesis) in Oryzomonas rubra.
